MapMan bin: Lipid metabolism > sphingolipid metabolism
Species: Solanum tuberosum
Database: MapMan bin assignment (Mercator4 v7, UniTato)
Identifier: 5.3
Parent bin: Lipid metabolism
Child terms with annotated genes: Lipid metabolism > sphingolipid metabolism > sphingolipid homeostasis (8); Lipid metabolism > sphingolipid metabolism > ceramide biosynthesis (27); Lipid metabolism > sphingolipid metabolism > sphingolipid desaturation (5); Lipid metabolism > sphingolipid metabolism > complex sphingolipid biosynthesis (11); Lipid metabolism > sphingolipid metabolism > sphingolipid transport (7); Lipid metabolism > sphingolipid metabolism > sphingolipid phosphorylation (7)

Lipid metabolism > sphingolipid metabolism > sphingolipid homeostasis (8):
Soltu.DM.09G029220, Soltu.DM.09G028900, Soltu.DM.01G042210, Soltu.DM.08G006890, Soltu.DM.11G015860, Soltu.DM.03G001750, Soltu.DM.04G037370, Soltu.DM.05G023910

Lipid metabolism > sphingolipid metabolism > ceramide biosynthesis (27):
Soltu.DM.05G005850 Sotub11g021430 Soltu.DM.03G019210 Soltu.DM.01G013080 Sotub03g024900 Soltu.DM.05G001990 Soltu.DM.01G009900 Soltu.DM.10G004910 Soltu.DM.01G047750 Soltu.DM.01G035250 Soltu.DM.11G011860 Sotub11g021440 Soltu.DM.05G005820 Soltu.DM.05G005720 LOC102584267 Soltu.DM.03G028670 Sotub03g024910 Soltu.DM.12G008520 Soltu.DM.06G027570 Soltu.DM.08G014180 Soltu.DM.08G029860 Soltu.DM.05G005690 Soltu.DM.05G005660 Soltu.DM.06G015580 Sotub02g010530
Soltu.DM.06G015550 Soltu.DM.03G004320

Lipid metabolism > sphingolipid metabolism > sphingolipid desaturation (5):
- Soltu.DM.01G012220
- Soltu.DM.08G013290
- Soltu.DM.10G005820
- Soltu.DM.10G005810
- Soltu.DM.05G019700

Lipid metabolism > sphingolipid metabolism > complex sphingolipid biosynthesis (11):
- Soltu.DM.10G022920
- Soltu.DM.02G003030
- Soltu.DM.04G006790
- Soltu.DM.11G005010
- Soltu.DM.12G025450
- Soltu.DM.02G013060
- Soltu.DM.05G025590
- Soltu.DM.02G003020
- Soltu.DM.10G020020
- Soltu.DM.05G026110
- Soltu.DM.09G001140

Lipid metabolism > sphingolipid metabolism > sphingolipid transport (7):
Soltu.DM.04G026020, Soltu.DM.04G026050, Soltu.DM.02G013330, Soltu.DM.09G026910, Soltu.DM.06G034200, Soltu.DM.12G014320, Soltu.DM.08G015930

Lipid metabolism > sphingolipid metabolism > sphingolipid phosphorylation (7):
Soltu.DM.02G018520 Soltu.DM.05G003960 Soltu.DM.03G002350 Soltu.DM.03G010480 Soltu.DM.01G035680 Soltu.DM.05G012150 Soltu.DM.01G034100
